Pathway: Oxidative phosphorylation - Loxodonta africana (African savanna elephant)
KEGG pathway lav00190
Organism: Loxodonta africana (African savanna elephant) (Eukaryotes > Animals > Mammals > Proboscidea)
Genes are placed on KEGG's reference pathway by orthology. The organism may not use every step.
Class: Metabolism > Energy metabolism

Reactions:
Succinate + Quinone => Fumarate + Hydroquinone. Quinone + Succinate <=> Hydroquinone + Fumarate (R02164, EC 1.3.5.1). Catalysed by succinate dehydrogenase (ubiquinone) flavoprotein subunit: SDHA (100141371); succinate dehydrogenase (ubiquinone) iron-sulfur subunit: SDHB (100141376); succinate dehydrogenase (ubiquinone) cytochrome b560 subunit: SDHC (100672637); succinate dehydrogenase (ubiquinone) membrane anchor subunit: SDHD (100668090), 100655924.
Ubiquinone + NADH + H+ => Ubiquinol + NAD+. Ubiquinone + NADH + H+ + 4 H+ <=> Ubiquinol + NAD+ + 4 H+ (R11945, EC 7.1.1.2). Catalysed by NADH-ubiquinone oxidoreductase chain 1: ND1 (808794); NADH-ubiquinone oxidoreductase chain 2: ND2 (808792); NADH-ubiquinone oxidoreductase chain 3: ND3 (808786); NADH-ubiquinone oxidoreductase chain 4: ND4 (808784); NADH-ubiquinone oxidoreductase chain 4L: ND4L (808785); NADH-ubiquinone oxidoreductase chain 5: ND5 (808793); NADH-ubiquinone oxidoreductase chain 6: ND6 (808795); NADH dehydrogenase (ubiquinone) Fe-S protein 1: NDUFS1 (100677530); NADH dehydrogenase (ubiquinone) Fe-S protein 2: NDUFS2 (100654713); NADH dehydrogenase (ubiquinone) Fe-S protein 3: NDUFS3 (100671569); NADH dehydrogenase (ubiquinone) Fe-S protein 7: NDUFS7 (100677129); NADH dehydrogenase (ubiquinone) Fe-S protein 8: NDUFS8 (100671885); NADH dehydrogenase (ubiquinone) flavoprotein 1: NDUFV1 (100669323); NADH dehydrogenase (ubiquinone) flavoprotein 2: NDUFV2 (100673749).
Ubiquinone + Succinate <=> Ubiquinol + Fumarate (R13223, EC 1.3.5.1). Catalysed by succinate dehydrogenase (ubiquinone) flavoprotein subunit: SDHA; succinate dehydrogenase (ubiquinone) iron-sulfur subunit: SDHB.

Other genes on the map:
NDUFS4 (100665872): NADH dehydrogenase [ubiquinone] iron-sulfur protein 4, mitochondrial [K03937]
NDUFS5 (100669401): NADH dehydrogenase [ubiquinone] iron-sulfur protein 5 [K03938]
NDUFS6 (100658561): NADH dehydrogenase [ubiquinone] iron-sulfur protein 6, mitochondrial [K03939]
NDUFV3 (100670560): NADH dehydrogenase [ubiquinone] flavoprotein 3, mitochondrial isoform X1 [K03944]
NDUFA1 (111751867): NADH dehydrogenase [ubiquinone] 1 alpha subcomplex subunit 1 [K03945]
NDUFA2 (100654461): NADH dehydrogenase [ubiquinone] 1 alpha subcomplex subunit 2 [K03946]
NDUFA3 (100661324): NADH dehydrogenase [ubiquinone] 1 alpha subcomplex subunit 3 [K03947]
COXFA4L2 (100676572): NADH dehydrogenase [ubiquinone] 1 alpha subcomplex subunit 4-like 2 [K03948]
COXFA4 (100669927): cytochrome c oxidase subunit NDUFA4 [K03948]
100668904: NADH dehydrogenase (ubiquinone) 1 alpha subcomplex subunit 4 [K03948]
NDUFA5 (100661044): NADH dehydrogenase [ubiquinone] 1 alpha subcomplex subunit 5 [K03949]
NDUFA6 (100654354): NADH dehydrogenase [ubiquinone] 1 alpha subcomplex subunit 6 [K03950]
NDUFA7 (100663654): NADH dehydrogenase [ubiquinone] 1 alpha subcomplex subunit 7 [K03951]
NDUFA8 (100675084): NADH dehydrogenase [ubiquinone] 1 alpha subcomplex subunit 8 [K03952]
NDUFA9 (100669755): NADH dehydrogenase [ubiquinone] 1 alpha subcomplex subunit 9, mitochondrial [K03953]
NDUFA10 (111752617): LOW QUALITY PROTEIN: NADH dehydrogenase [ubiquinone] 1 alpha subcomplex subunit 10, mitochondrial [K03954]
NDUFAB1 (100671498): acyl carrier protein, mitochondrial [K03955]
NDUFA11 (100675610): NADH dehydrogenase [ubiquinone] 1 alpha subcomplex subunit 11 [K03956]
NDUFA12 (100661505): NADH dehydrogenase [ubiquinone] 1 alpha subcomplex subunit 12 [K11352]
NDUFA13 (100674818): NADH dehydrogenase [ubiquinone] 1 alpha subcomplex subunit 13 isoform X1 [K11353]
NDUFB1 (100660762): NADH dehydrogenase [ubiquinone] 1 beta subcomplex subunit 1 [K03957]
NDUFB2 (100664407): NADH dehydrogenase [ubiquinone] 1 beta subcomplex subunit 2, mitochondrial [K03958]
NDUFB3 (100661123): NADH dehydrogenase [ubiquinone] 1 beta subcomplex subunit 3 isoform X3 [K03959]
NDUFB4 (100674815): NADH dehydrogenase [ubiquinone] 1 beta subcomplex subunit 4 [K03960]
NDUFB5 (100669954): NADH dehydrogenase [ubiquinone] 1 beta subcomplex subunit 5, mitochondrial [K03961]
NDUFB6 (100661329): LOW QUALITY PROTEIN: NADH dehydrogenase [ubiquinone] 1 beta subcomplex subunit 6 [K03962]
NDUFB7 (100675297): NADH dehydrogenase [ubiquinone] 1 beta subcomplex subunit 7 [K03963]
NDUFB8 (100663225): NADH dehydrogenase [ubiquinone] 1 beta subcomplex subunit 8, mitochondrial [K03964]
NDUFB9 (100659326): NADH dehydrogenase [ubiquinone] 1 beta subcomplex subunit 9 [K03965]
NDUFB10 (100664859): NADH dehydrogenase [ubiquinone] 1 beta subcomplex subunit 10 [K03966]
NDUFB11 (100659182): NADH dehydrogenase [ubiquinone] 1 beta subcomplex subunit 11, mitochondrial [K11351]
NDUFC1 (100676791): NADH dehydrogenase [ubiquinone] 1 subunit C1, mitochondrial [K03967]
104846185: NADH dehydrogenase (ubiquinone) 1 subunit C1 [K03967]
NDUFC2 (100664015): NADH dehydrogenase [ubiquinone] 1 subunit C2 [K03968]
100667241: ubiquinol-cytochrome c reductase iron-sulfur subunit [K00411; EC 7.1.1.8]
CYTB (808783): cytochrome b [K00412]
100666414: ubiquinol-cytochrome c reductase cytochrome c1 subunit [K00413]
100674803: ubiquinol-cytochrome c reductase core subunit 1 [K00414]
100668947: ubiquinol-cytochrome c reductase core subunit 2 [K00415]
100676911: ubiquinol-cytochrome c reductase subunit 6 [K00416]
100669937: ubiquinol-cytochrome c reductase subunit 7 [K00417]
100662438: ubiquinol-cytochrome c reductase subunit 8 [K00418]
100659857: ubiquinol-cytochrome c reductase subunit 9 [K00419]
100666038: ubiquinol-cytochrome c reductase subunit 10 [K00420]
100671416: protoheme IX farnesyltransferase, mitochondrial [K02257; EC 2.5.1.141]
COX3 (808787): cytochrome c oxidase subunit III [K02262]
COX1 (808791): cytochrome c oxidase subunit I [K02256; EC 7.1.1.9]
COX2 (808790): cytochrome c oxidase subunit II [K02261]
100655578: cytochrome c oxidase subunit 4 [K02263]
100659426: cytochrome c oxidase subunit 4 [K02263]
100659010: cytochrome c oxidase subunit 5b [K02265]
100663363: cytochrome c oxidase subunit 6a [K02266]
100674944: cytochrome c oxidase subunit 6a [K02266]
100676021: cytochrome c oxidase subunit 6b [K02267]
100656914: cytochrome c oxidase subunit 6b [K02267]
100673278: cytochrome c oxidase subunit 6c [K02268]
COX7A2L (100659078): cytochrome c oxidase subunit 7a [K02270]
100663191: cytochrome c oxidase subunit 7a [K02270]
100657307: cytochrome c oxidase subunit 7a [K02270]
100658215: cytochrome c oxidase subunit 7b [K02271]
100666763: cytochrome c oxidase subunit 7b [K02271]
111749980: cytochrome c oxidase subunit 7c [K02272]
100665257: cytochrome c oxidase subunit 8 [K02273]
100666553: cytochrome c oxidase assembly protein COX11, mitochondrial isoform X1 [K02258]
COX15 (100665789): cytochrome c oxidase assembly protein COX15 homolog [K02259; EC 1.17.99.9]
100675578: cytochrome c oxidase copper chaperone [K02260]
100654286: cytochrome c [K08738]
100657132: cytochrome c [K08738]
ATP5F1A (100666715): ATP synthase subunit alpha, mitochondrial [K02132]
ATP5F1B (100673733): ATP synthase subunit beta, mitochondrial [K02133; EC 7.1.2.2]
ATP5F1C (100655730): ATP synthase subunit gamma, mitochondrial isoform X1 [K02136]
ATP5F1D (100676000): ATP synthase subunit delta, mitochondrial [K02134]
ATP5F1E (100669509): ATP synthase subunit epsilon, mitochondrial [K02135]
111748544: F-type H+-transporting ATPase subunit epsilon [K02135]
111749757: F-type H+-transporting ATPase subunit epsilon [K02135]
ATP5PO (100670894): ATP synthase subunit O, mitochondrial isoform X1 [K02137]
ATP6 (808788): ATP synthase F0 subunit 6 [K02126]
ATP5PB (100675936): ATP synthase F(0) complex subunit B1, mitochondrial isoform X1 [K02127]
ATP5MC3 (100657700): ATP synthase F(0) complex subunit C3, mitochondrial [K02128]
ATP5MC1 (100675957): ATP synthase F(0) complex subunit C1, mitochondrial [K02128]
ATP5MC2 (100663668): ATP synthase F(0) complex subunit C2, mitochondrial isoform X2 [K02128]
ATP5PD (100658039): ATP synthase subunit d, mitochondrial [K02138]
ATP5ME (100654312): ATP synthase subunit e, mitochondrial [K02129]
ATP5MF (100662026): ATP synthase subunit f, mitochondrial [K02130]
ATP5MG (100677671): ATP synthase subunit g, mitochondrial [K02140]
ATP5PF (100657531): ATP synthase-coupling factor 6, mitochondrial [K02131]
ATP6V1A (100653567): V-type proton ATPase catalytic subunit A isoform X1 [K02145; EC 7.1.2.2]
ATP6V1B2 (100666832): LOW QUALITY PROTEIN: V-type proton ATPase subunit B, brain isoform [K02147]
ATP6V1B1 (100666469): V-type proton ATPase subunit B, kidney isoform [K02147]
ATP6V1C1 (100676877): V-type proton ATPase subunit C 1 [K02148]
ATP6V1C2 (100665801): LOW QUALITY PROTEIN: V-type proton ATPase subunit C 2 [K02148]
ATP6V1D (100658198): V-type proton ATPase subunit D [K02149]
ATP6V1E1 (100662195): V-type proton ATPase subunit E 1 [K02150]
ATP6V1E2 (100654530): V-type proton ATPase subunit E 2 isoform X1 [K02150]
ATP6V1F (100667006): V-type proton ATPase subunit F [K02151]
ATP6V1G3 (100668535): V-type proton ATPase subunit G 3 [K02152]
ATP6V1G1 (100656481): V-type proton ATPase subunit G 1 [K02152]
ATP6V1G2 (100653889): V-type proton ATPase subunit G 2 [K02152]
ATP6V1H (100668341): V-type proton ATPase subunit H isoform X1 [K02144]
ATP6V0A1 (100670350): V-type proton ATPase 116 kDa subunit a isoform X4 [K02154]
ATP6V0A2 (100661949): V-type proton ATPase 116 kDa subunit a [K02154]
ATP6V0A4 (100664975): V-type proton ATPase 116 kDa subunit a [K02154]
TCIRG1 (100667060): V-type proton ATPase 116 kDa subunit a [K02154]
ATP6V0C (100668758): V-type proton ATPase 16 kDa proteolipid subunit [K02155]
ATP6V0B (100669026): V-type proton ATPase 21 kDa proteolipid subunit [K03661]
ATP6V0D2 (100662095): V-type proton ATPase subunit d 2 [K02146]
ATP6V0D1 (100677484): V-type proton ATPase subunit d 1 isoform X2 [K02146]
ATP6V0E1 (100666036): V-type proton ATPase subunit e 1 [K02153]
ATP6V0E2 (111747829): V-type proton ATPase subunit e 2 isoform X1 [K02153]
ATP6AP1 (100667446): V-type proton ATPase subunit S1 [K03662]
ATP4A (100670470): potassium-transporting ATPase alpha chain 1 [K01542; EC 7.2.2.19]
ATP4B (100663989): potassium-transporting ATPase subunit beta [K01543; EC 7.2.2.19]
100657835: potassium-transporting ATPase alpha chain 2-like isoform X1 [K01544; EC 7.2.2.19]
100657258: potassium-transporting ATPase alpha chain 2 [K01544; EC 7.2.2.19]
PPA2 (100665602): inorganic pyrophosphatase 2, mitochondrial isoform X1 [K01507; EC 3.6.1.1]
PPA1 (100654586): inorganic pyrophosphatase [K01507; EC 3.6.1.1]
LHPP (100660716): LOW QUALITY PROTEIN: phospholysine phosphohistidine inorganic pyrophosphate phosphatase [K11725; EC 3.6.1.1, 3.1.3.-]

Compounds on the reference map, across all species:
H2O; ATP; NAD+; NADH; Oxygen; ADP; Orthophosphate; Diphosphate; Succinate; H+; Fumarate; Triphosphate

Modules complete in this genome:
NADH:ubiquinone oxidoreductase, mitochondria (M00142)
NADH dehydrogenase (ubiquinone) Fe-S protein/flavoprotein complex, mitochondria (M00143)
NADH dehydrogenase (ubiquinone) 1 alpha subcomplex (M00146)
NADH dehydrogenase (ubiquinone) 1 beta subcomplex (M00147)
Succinate dehydrogenase (ubiquinone) (M00148)
Cytochrome bc1 complex respiratory unit (M00151)
Cytochrome bc1 complex (M00152)
V-type ATPase, eukaryotes (M00160)
